DNAJB5: predicted functional interactions
Reactome functional interaction network. Organism: Homo sapiens.

DNAJB5 has a predicted functional interaction (classifier score) with DNAJB4 (0.92), HSPA2 (0.93), HSPA4 (0.93), HSPA8 (0.93), HSPH1 (0.93).